Oxidative phosphorylation in Legionella septentrionalis

Class: Energy metabolism. Proteins placed by automatic annotation (unreviewed entries).

Member: cytochrome-c oxidase (EC 7.1.1.9). Genes: ctaD (EKM59_07795, A0A3S0WR93)
  4 Fe(II)-[cytochrome c] + O2 + 8 H(+)(in) = 4 Fe(III)-[cytochrome c] + 2 H2O + 4 H(+)(out) [RHEA:11436]
